Isoprenoid biosynthesis in Azorhizobium caulinodans ORS 571

Genome GCF_000010525.1 (Alphaproteobacteria); 11 of 18 orthologous groups present.

- GlpA, Glycerol-3-phosphate dehydrogenase (COG0578; EC 1.1.5.3): AZC_RS14015 (WP_244421718.1, 496 aa)
  a quinone + sn-glycerol 3-phosphate = dihydroxyacetone phosphate + a quinol
- GpsA, Glycerol-3-phosphate dehydrogenase (COG0240; EC 1.1.1.94): AZC_RS01335 (WP_012168794.1, 328 aa)
  (1) sn-glycerol 3-phosphate + NAD(+) = dihydroxyacetone phosphate + NADH + H(+). (2) sn-glycerol 3-phosphate + NADP(+) = dihydroxyacetone phosphate + NADPH + H(+)
- DAK1, Dihydroxyacetone kinase (COG2376; EC 2.7.1.29;EC 2.7.1.121): AZC_RS24115 (WP_043879841.1, 553 aa)
  dihydroxyacetone + ATP = dihydroxyacetone phosphate + ADP + H(+); dihydroxyacetone + phosphoenolpyruvate = dihydroxyacetone phosphate + pyruvate
- LldD, Isopentenyl-diphosphate delta-isomerase (COG1304; EC 5.3.3.2): AZC_RS04195 (WP_012169353.1, 380 aa), AZC_RS08405 (WP_043879094.1, 366 aa), AZC_RS08590 (WP_012170183.1, 382 aa), AZC_RS11725 (WP_012170794.1, 382 aa)
  isopentenyl diphosphate = dimethylallyl diphosphate
- Dxr, 1-deoxy-D-xylulose 5-phosphate reductoisomerase (COG0743; EC 1.1.1.267): AZC_RS08815 (WP_012170227.1, 389 aa)
  2-C-methyl-D-erythritol 4-phosphate + NADP(+) = 1-deoxy-D-xylulose 5-phosphate + NADPH + H(+)
- IspA, Geranylgeranyl pyrophosphate synthase (COG0142; EC 2.5.1.10): AZC_RS04655 (WP_012169438.1, 335 aa), AZC_RS22835 (WP_244421889.1, 288 aa)
  isopentenyl diphosphate + (2E)-geranyl diphosphate = (2E,6E)-farnesyl diphosphate + diphosphate
- IspD, 2-C-methyl-D-erythritol 4-phosphate cytidylyltransferase (COG1211; EC 2.7.7.60): AZC_RS15935 (WP_012171613.1, 391 aa)
  2-C-methyl-D-erythritol 4-phosphate + CTP + H(+) = 4-CDP-2-C-methyl-D-erythritol + diphosphate
- IspE, 4-diphosphocytidyl-2-C-methyl-D-erythritol 2-phosphate synthase (COG1947; EC 2.7.1.148): AZC_RS04670 (WP_012169441.1, 289 aa)
  4-CDP-2-C-methyl-D-erythritol + ATP = 4-CDP-2-C-methyl-D-erythritol 2-phosphate + ADP + H(+)
- IspF, 2-C-methyl-D-erythritol 2,4-cyclodiphosphate synthase (COG0245; EC 4.6.1.12): AZC_RS15935 (WP_012171613.1, 391 aa)
  4-CDP-2-C-methyl-D-erythritol 2-phosphate = 2-C-methyl-D-erythritol 2,4-cyclic diphosphate + CMP
- IspG, 4-hydroxy-3-methylbut-2-enyl diphosphate synthase IspG/GcpE (COG0821; EC 1.17.7.1;EC 1.17.7.3): AZC_RS23470 (WP_012173100.1, 434 aa)
  (2E)-4-hydroxy-3-methylbut-2-enyl diphosphate + 2 oxidized [2Fe-2S]-[ferredoxin] + H2O = 2-C-methyl-D-erythritol 2,4-cyclic diphosphate + 2 reduced [2Fe-2S]-[ferredoxin] + H(+); (2E)-4-hydroxy-3-methylbut-2-enyl diphosphate + oxidized [flavodoxin] + H2O + 2 H(+) = 2-C-methyl-D-erythritol 2,4-cyclic diphosphate + reduced [flavodoxin]
- IspH, 4-Hydroxy-3-methylbut-2-enyl diphosphate reductase IspH (COG0761; EC 1.17.7.4): AZC_RS07560 (WP_012169996.1, 321 aa)
  (1) isopentenyl diphosphate + 2 oxidized [2Fe-2S]-[ferredoxin] + H2O = (2E)-4-hydroxy-3-methylbut-2-enyl diphosphate + 2 reduced [2Fe-2S]-[ferredoxin] + 2 H(+). (2) dimethylallyl diphosphate + 2 oxidized [2Fe-2S]-[ferredoxin] + H2O = (2E)-4-hydroxy-3-methylbut-2-enyl diphosphate + 2 reduced [2Fe-2S]-[ferredoxin] + 2 H(+)
Not found in this genome: GldA (COG0371), PksG (COG3425), HMG1 (COG1257), ERG12 (COG1577), ERG8 (COG3890), MVD1 (COG3407), Idi (COG1443)
